Clusters of the STRING functional association network
Organism: Callithrix jacchus
Each line gives the genes, then the name.

AGO3, AGO1, DGCR8, TARBP2, DROSHA, PRKRA, XPO5, TNRC6A, DICER1, AGO2 -> RISC-loading complex, and Microprocessor complex
AGO3, TARBP2, PRKRA, DICER1, AGO2 -> RISC-loading complex
ENSCJAP00000068468, ENSCJAP00000070944, ENSCJAP00000072257, ENSCJAP00000073152, ENSCJAP00000073300, ENSCJAP00000073908, ENSCJAP00000074093, ENSCJAP00000075445, ENSCJAP00000076928, ENSCJAP00000078607 -> ENV polyprotein (coat polyprotein)
ENSCJAP00000070944, ENSCJAP00000073300, ENSCJAP00000074093, ENSCJAP00000075445, ENSCJAP00000076928 -> TLV/ENV coat polyprotein, and ENV polyprotein (coat polyprotein)
SMIM31, C3orf85, C10orf143, SMIM28, ENSCJAP00000061114, SCYGR1, FAM240A, C1orf232, SMIM41, ENSCJAP00000073488, ENSCJAP00000073774, ENSCJAP00000075578 -> Mostly uncharacterized, incl. Intermediate filament
SMIM31, C10orf143, SMIM28, SCYGR1, FAM240A, C1orf232, SMIM41 -> Mostly uncharacterized, incl. Intermediate filament
H9KWL6_CALJA, H9KY78_CALJA, ENSCJAP00000056005, ENSCJAP00000071152, ENSCJAP00000072710 -> Uncharacterised protein family UPF0697   , and Immunoglobulin V-Type
STRIT1, ARLN, C3H4orf3, SMIM6, ENSCJAP00000072638 -> Regulation of calcium ion binding
F7HXM6_CALJA, LOC100399881, ENSCJAP00000067579, ENSCJAP00000073058, ENSCJAP00000074872, ENSCJAP00000077448, ENSCJAP00000077950 -> Mixed, incl. Coenzyme A biosynthesis
CAPRIN2, USP10, CAPRIN1, PURB, FXR1, NUFIP2, FXR2, G3BP1, MAP1B, TIA1, G3BP2, FMR1, PRRC2B, PURA -> Mixed, incl. Agenet domain, and Caprin
USP10, CAPRIN1, G3BP1, TIA1, G3BP2 -> Ras GTPase-activating protein-binding protein, and Caprin
FXR1, FXR2, MAP1B, FMR1, PURA -> Agenet domain, and Purine-rich element binding protein family
RTCB, RTRAF, DDX1, C2orf49, FAM98B, ZBTB8OS -> tRNA-splicing ligase complex
MBNL3, ELAVL3, CELF3, RBFOX3, CLCN1, QKI, RBPMS, CNBP, ZCRB1, RBM38, RBFOX2, CELF4, SLITRK4, CELF6, CELF5, MBNL1, RBFOX1, LOC128930474, ENSCJAP00000069599, ENSCJAP00000070421, RBM24, ENSCJAP00000074699, MBNL2, ENSCJAP00000078861 -> Mixed, incl. Fox-1 C-terminal domain, and CELF-3/4/5/6, RNA recognition motif 1
ELAVL3, RBFOX3, QKI, RBPMS, ZCRB1, RBFOX2, RBFOX1, LOC128930474, ENSCJAP00000069599, ENSCJAP00000070421, RBM24, ENSCJAP00000074699, ENSCJAP00000078861 -> Mixed, incl. Fox-1 C-terminal domain, and mRNA CDS binding
ELAVL3, RBFOX3, LOC128930474, ENSCJAP00000069599, ENSCJAP00000070421, ENSCJAP00000074699 -> Mixed, incl. RNA binding protein fox-1 homolog 1-3, and Splicing factor ELAV/Hu
QKI, RBPMS, RBFOX2, RBFOX1, RBM24 -> Fox-1 C-terminal domain, and mRNA CDS binding
MBNL3, CELF3, CLCN1, CNBP, RBM38, CELF4, SLITRK4, CELF6, CELF5, MBNL1, MBNL2 -> Mixed, incl. CELF-3/4/5/6, RNA recognition motif 1, and Regulatory region RNA binding
MBNL3, CELF3, CLCN1, CNBP, MBNL1, MBNL2 -> Mixed, incl. Regulatory region RNA binding, and CELF-3/4/5/6, RNA recognition motif 1
ASTE1, GEMIN5, F7IIK2_CALJA, MEX3B, DDX20, MSANTD1, GEMIN2, ZNF879, F7DLL2_CALJA, STRAP, OR52W1, LOC100391187, SNUPN, GEMIN8, GEMIN4, LOC100385179, CFAP43, GEMIN7, ENSCJAP00000069845, ENSCJAP00000072345, TMEM272, POLR1D, LOC100388371 -> SMN complex, and RNA polymerase I complex
ASTE1, GEMIN5, F7IIK2_CALJA, DDX20, GEMIN2, STRAP, LOC100391187, GEMIN8, GEMIN4, LOC100385179, CFAP43, GEMIN7, ENSCJAP00000069845, ENSCJAP00000072345, POLR1D -> SMN complex, and RNA polymerase I complex
GEMIN5, DDX20, GEMIN2, LOC100391187, GEMIN8, GEMIN4, LOC100385179, CFAP43, GEMIN7, ENSCJAP00000072345 -> SMN complex
GEMIN5, DDX20, GEMIN2, GEMIN4, GEMIN7 -> SMN complex
MEX3B, MSANTD1, ZNF879, OR52W1, SNUPN -> Mixed, incl. Snurportin-1, and RNA-binding protein MEX3
TRA2A, SFSWAP, CLK2, MYMK, MYLK3, CLK4, ZC3H18, SAP30BP, ILDR2, CLK3, MYMX, CLK1, SRSF12, PAQR4 -> Mixed, incl. Myoblast fusion involved in skeletal muscle regeneration, and mRNA 5-splice site recognition
CLK2, MYLK3, CLK4, CLK3, CLK1, SRSF12, PAQR4 -> Regulation of vascular permeability involved in acute inflammatory response, and Protein serine/threonine/tyrosine kinase activity
TRA2A, SFSWAP, MYMK, ILDR2, MYMX -> Myoblast fusion involved in skeletal muscle regeneration, and Alternative splicing regulator
PUM1, ATXN2L, ATXN1, KIF13A, DCPS, ATXN2, CIC, ITPR1, ATXN3, ATXN1L, ZFHX3, ENSCJAP00000059782, LSM12, ATXN3L, C4H6orf52, STMND1 -> Mixed, incl. Josephin, and LsmAD domain
ATXN2L, DCPS, ATXN2, ITPR1, ATXN3, ZFHX3, ENSCJAP00000059782, LSM12, ATXN3L, C4H6orf52 -> Mixed, incl. Josephin, and LsmAD domain
ATXN2L, ATXN2, ITPR1, ATXN3, ATXN3L -> LsmAD domain, and Josephin
PUM1, ATXN1, KIF13A, CIC, ATXN1L, STMND1 -> Mixed, incl. ATAXIN1-like, and Pumilio homology domain
ASCC3, NEMF, LTN1, ZNF598, ACSF2, ASCC2, TRIP4, TSTD3, ENSCJAP00000071604, ENSCJAP00000072786, ASCC1, TCF25, ENSCJAP00000079106 -> Mixed, incl. Ribosome-associated ubiquitin-dependent protein catabolic process, and RQC complex
ASCC3, ASCC2, TRIP4, ASCC1, ENSCJAP00000079106 -> Activating signal cointegrator 1 complex, and AKAP7 25 RNA ligase-like domain
HSPBP1, F6XD17_CALJA, HSPA1A, HSPA6, DNAJB1, DNAJB7, TMEM59, SIL1, DNAJB12, DNAJA2, HSPA8, DNAJA1, BAG1, HSPA14, DNAJA4, DNAJC5, LONP2, PLAAT1, DNAJB13, CLPP, LONP1, BAG5, PLAAT2, HSPA4, HSPA4L, HSPH1, DNAJC2, HSPD1, CLPB, DNAJB6, HYOU1, ENSCJAP00000052979, DNAJB8, HSPA1L, ENSCJAP00000056513, BAG2, ENSCJAP00000058260, GRPEL2, HIKESHI, ENSCJAP00000060305, CLPX, STIP1, DNAJB4, RABL3, ENSCJAP00000063716, LOC100385103-2, LOC100385103-3, HSPA12A, ENSCJAP00000067873, DNAJB14, ENSCJAP00000068815, ENSCJAP00000072114, ENSCJAP00000072501, ENSCJAP00000074150, DNAJB9, ENSCJAP00000075352 -> ATP-dependent protein folding chaperone, and DnaJ domain, conserved site
HSPBP1, F6XD17_CALJA, HSPA1A, HSPA6, DNAJB1, DNAJB7, SIL1, DNAJB12, DNAJA2, HSPA8, DNAJA1, BAG1, HSPA14, DNAJA4, DNAJC5, DNAJB13, BAG5, HSPA4, HSPA4L, HSPH1, DNAJB6, HYOU1, DNAJB8, HSPA1L, BAG2, HIKESHI, ENSCJAP00000060305, STIP1, DNAJB4, HSPA12A, DNAJB14, ENSCJAP00000068815, ENSCJAP00000072501, ENSCJAP00000074150, DNAJB9, ENSCJAP00000075352 -> DnaJ domain, conserved site, and MreB/Mbl protein
HSPBP1, F6XD17_CALJA, HSPA1A, HSPA6, DNAJB1, DNAJB7, DNAJB12, DNAJA2, HSPA8, DNAJA1, BAG1, HSPA14, DNAJA4, DNAJC5, DNAJB13, BAG5, HSPA4, HSPA4L, HSPH1, DNAJB6, HSPA1L, BAG2, STIP1, DNAJB4, HSPA12A, DNAJB14, ENSCJAP00000068815, ENSCJAP00000072501, DNAJB9, ENSCJAP00000075352 -> DnaJ domain, conserved site, and MreB/Mbl protein
F6XD17_CALJA, HSPA1A, HSPA6, DNAJB1, DNAJA2, HSPA8, DNAJA1, HSPA14, DNAJA4, DNAJC5, DNAJB13, HSPA4, DNAJB6, HSPA1L, STIP1, DNAJB4, HSPA12A, ENSCJAP00000068815, ENSCJAP00000072501, DNAJB9, ENSCJAP00000075352 -> MreB/Mbl protein, and Chaperone DnaJ, C-terminal
DNAJB1, HSPA8, DNAJA1, HSPA14, DNAJA4, DNAJC5, HSPA4, HSPA1L, STIP1, DNAJB4, HSPA12A, ENSCJAP00000068815, ENSCJAP00000075352 -> MreB/Mbl protein, and Chaperone DnaJ, C-terminal
DNAJB1, HSPA8, DNAJA1, HSPA4, STIP1, ENSCJAP00000068815, ENSCJAP00000075352 -> Late endosomal microautophagy, and Chaperone DnaJ, C-terminal
HSPA14, DNAJA4, DNAJC5, HSPA1L, DNAJB4, HSPA12A -> Mixed, incl. Chaperone DnaJ, C-terminal, and Conjugation with cellular fusion
